L-glutamate biosynthesis via GLT pathway in Capsella rubella

Class: Amino-acid biosynthesis. Proteins placed by automatic annotation (unreviewed entries).

Sub-pathway: L-glutamate from 2-oxoglutarate and L-glutamine (NAD(+) route)
Step 1 of 1: glutamate synthase (NADH) (EC 1.4.1.14). Genes: CARUB_v10025734mg (R0GMP6)
  2 L-glutamate + NAD(+) = L-glutamine + 2-oxoglutarate + NADH + H(+) [RHEA:13753]
